One subsystem of ecModel (Yeast-Species-GEMs, ec_Kluyveromyces_lactis_GEM), a genome-scale metabolic model of Kluyveromyces lactis: 33 reactions and 21 genes.

1. galactokinase (No1)
   ATP + D-galactose + 4.9781e-06 prot_P09608 → ADP + alpha-D-galactose 1-phosphate + H+  (cytoplasm)
   Genes: GAL1 [GAL1_KLULA]

2. galactose-1-phosphate uridylyltransferase (No1)
   alpha-D-galactose 1-phosphate + H+ + UTP + 2.8144e-07 prot_P09580 → diphosphate + UDP-D-galactose  (cytoplasm)
   Genes: GAL7 [GAL7_KLULA]

3. UDPglucose 4-epimerase (reversible) (No1)
   UDP-D-galactose + 1.0684e-07 prot_P09609 → UDP-D-glucose  (cytoplasm)
   Genes: GAL10 [GAL10_KLULA]

4. UDPglucose 4-epimerase (No1)
   UDP-D-glucose + 1.0684e-07 prot_P09609 → UDP-D-galactose  (cytoplasm)
   Genes: GAL10 [GAL10_KLULA]

5. UDPglucose--hexose-1-phosphate uridylyltransferase (reversible) (No1)
   D-glucose 1-phosphate + UDP-D-galactose + 2.8144e-07 prot_P09580 → alpha-D-galactose 1-phosphate + UDP-D-glucose  (cytoplasm)
   Genes: GAL7 [GAL7_KLULA]

6. UDPglucose--hexose-1-phosphate uridylyltransferase (No1)
   alpha-D-galactose 1-phosphate + UDP-D-glucose + 2.8144e-07 prot_P09580 → D-glucose 1-phosphate + UDP-D-galactose  (cytoplasm)
   Genes: GAL7 [GAL7_KLULA]

7. phosphoglucomutase (reversible), EC 5.4.2.2
   D-glucose 1-phosphate → D-glucose 6-phosphate  (cytoplasm)
   Genes: PGM2 [YMR105C] or KLLA0_B12694g [Q6CVE3_KLULA]

8. phosphoglucomutase, EC 5.4.2.2
   D-glucose 6-phosphate → D-glucose 1-phosphate  (cytoplasm)
   Genes: PGM2 [YMR105C] or KLLA0_B12694g [Q6CVE3_KLULA]

9. UTP-glucose-1-phosphate uridylyltransferase (No1)
   D-glucose 1-phosphate + H+ + UTP + 2.9728e-06 prot_Q6CIL7 → diphosphate + UDP-D-glucose  (cytoplasm)
   Genes: KLLA0_F25652g [Q6CIL7_KLULA]

10. UTP-glucose-1-phosphate uridylyltransferase (reversible) (No1)
   diphosphate + UDP-D-glucose + 4.3745e-05 prot_Q6CIL7 → D-glucose 1-phosphate + H+ + UTP  (cytoplasm)
   Genes: KLLA0_F25652g [Q6CIL7_KLULA]

11. UDP-N-acetylglucosamine diphosphorylase, EC 2.7.7.23
   H+ + N-acetyl-alpha-D-glucosamine 1-phosphate + UTP → diphosphate + UDP-N-acetyl-alpha-D-glucosamine  (cytoplasm)
   Genes: QRI1 [Q6CPW6_KLULA]

12. chitin synthase, EC 2.4.1.16
   UDP-N-acetyl-alpha-D-glucosamine → chitin + H+ + UDP  (cytoplasm)
   Genes: CHS3 [Q6CS67_KLULA] or CHS2 [YBR038W] or CHS1 [Q6CJ68_KLULA]

13. chitin deacetylase, EC 3.5.1.41
   chitin [cytoplasm] + H2O [cytoplasm] → acetate [cytoplasm] + chitosan [cell envelope] + H+ [cytoplasm]
   Genes: CDA1 [YLR307W] or KLLA0_C17226g [Q6CSW9_KLULA]

14. UDP-N-acetylglucosamine diphosphorylase (reversible), EC 2.7.7.23
   diphosphate + UDP-N-acetyl-alpha-D-glucosamine → H+ + N-acetyl-alpha-D-glucosamine 1-phosphate + UTP  (cytoplasm)
   Genes: QRI1 [Q6CPW6_KLULA]

15. phosphoacetylglucosamine mutase (reversible) (No1)
   N-acetyl-alpha-D-glucosamine 1-phosphate + 9.4482e-05 prot_Q6CSH9 → N-acetyl-D-glucosamine 6-phosphate  (cytoplasm)
   Genes: PCM1 [Q6CSH9_KLULA]

16. phosphoacetylglucosamine mutase (No1)
   N-acetyl-D-glucosamine 6-phosphate + 9.4482e-05 prot_Q6CSH9 → N-acetyl-alpha-D-glucosamine 1-phosphate  (cytoplasm)
   Genes: PCM1 [Q6CSH9_KLULA]

17. N-acetylglucosamine-6-phosphate synthase (reversible) (No1)
   coenzyme A + H+ + N-acetyl-D-glucosamine 6-phosphate + 7.3099e-06 prot_Q6CRN3 → acetyl-CoA + alpha-D-glucosamine 6-phosphate  (cytoplasm)
   Genes: GNA1 [Q6CRN3_KLULA]

18. N-acetylglucosamine-6-phosphate synthase (No1)
   acetyl-CoA + alpha-D-glucosamine 6-phosphate + 7.3099e-06 prot_Q6CRN3 → coenzyme A + H+ + N-acetyl-D-glucosamine 6-phosphate  (cytoplasm)
   Genes: GNA1 [Q6CRN3_KLULA]

19. phosphoglucosamine mutase (reversible) (No1)
   alpha-D-glucosamine 6-phosphate + 9.4482e-05 prot_Q6CSH9 → alpha-D-glucosamine 1-phosphate  (cytoplasm)
   Genes: PCM1 [Q6CSH9_KLULA]

20. phosphoglucosamine mutase (No1)
   alpha-D-glucosamine 1-phosphate + 9.4482e-05 prot_Q6CSH9 → alpha-D-glucosamine 6-phosphate  (cytoplasm)
   Genes: PCM1 [Q6CSH9_KLULA]

21. glucose-6-phosphate isomerase (No1)
   D-glucose 6-phosphate + 2.7778e-07 prot_P12341 → D-fructose 6-phosphate  (cytoplasm)
   Genes: PGI1 [G6PI_KLULA]

22. glutamine-fructose-6-phosphate transaminase, EC 2.6.1.16
   D-fructose 6-phosphate + L-glutamine → alpha-D-glucosamine 6-phosphate + L-glutamate  (cytoplasm)
   Genes: GFA1 [Q6CK47_KLULA]

23. glucose-6-phosphate isomerase (reversible) (No1)
   D-fructose 6-phosphate + 4.2735e-07 prot_P12341 → D-glucose 6-phosphate  (cytoplasm)
   Genes: PGI1 [G6PI_KLULA]

24. mannose-6-phosphate isomerase (reversible) (No1)
   D-fructose 6-phosphate + 1.9701e-06 prot_Q6CQW4 → D-mannose 6-phosphate  (cytoplasm)
   Genes: PMI40 [Q6CQW4_KLULA]

25. mannose-6-phosphate isomerase (No1)
   D-mannose 6-phosphate + 1.3889e-05 prot_Q6CQW4 → D-fructose 6-phosphate  (cytoplasm)
   Genes: PMI40 [Q6CQW4_KLULA]

26. phosphomannomutase (reversible) (No1)
   D-mannose 6-phosphate + 2.775e-05 prot_F2Z6D6 → D-mannose 1-phosphate  (cytoplasm)
   Genes: SEC53 [F2Z6D6_KLULA]

27. mannose-1-phosphate guanylyltransferase (No1)
   D-mannose 1-phosphate + GTP + H+ + 1.418e-06 prot_Q70SJ2 → diphosphate + GDP-alpha-D-mannose  (cytoplasm)
   Genes: PSA1 [MPG1_KLULA]

28. phosphomannomutase (No1)
   D-mannose 1-phosphate + 6.3131e-05 prot_F2Z6D6 → D-mannose 6-phosphate  (cytoplasm)
   Genes: SEC53 [F2Z6D6_KLULA]

29. hexokinase (D-fructose:ATP) (No1)
   ATP + D-fructose + 4.4587e-06 prot_P33284 → ADP + D-fructose 6-phosphate + H+  (cytoplasm)
   Genes: HXK2 [HXK_KLULA]

30. hexokinase (D-glucose:ATP) (No1)
   ATP + D-glucose + 0.00016633 prot_P33284 → ADP + D-glucose 6-phosphate + H+  (cytoplasm)

31. hexokinase (D-mannose:ATP) (No1)
   ATP + D-mannose + 4.4587e-06 prot_P33284 → ADP + D-mannose 6-phosphate + H+  (cytoplasm)
   Genes: HXK2 [HXK_KLULA]

32. phosphopentomutase, EC 5.4.2.2, 5.4.2.7
   alpha-D-ribose 1-phosphate(2-) → ribose-5-phosphate  (cytoplasm)
   Genes: KLLA0_B12694g [Q6CVE3_KLULA] or PGM2 [YMR105C] or PRM15 [Q6CSF0_KLULA]

33. phosphopentomutase (reversible), EC 5.4.2.2, 5.4.2.7
   ribose-5-phosphate → alpha-D-ribose 1-phosphate(2-)  (cytoplasm)
   Genes: KLLA0_B12694g [Q6CVE3_KLULA] or PGM2 [YMR105C] or PRM15 [Q6CSF0_KLULA]

Subsystem: Amino sugar and nucleotide sugar metabolism